Pathway: Amino sugar and nucleotide sugar metabolism - Scleropages formosus (Asian bonytongue)
KEGG pathway sfm00520
Organism: Scleropages formosus (Asian bonytongue) (Eukaryotes > Animals > Fishes > other Teleostei)
The steps and any description are KEGG's general ones. This genome's genes are matched to them by orthology.
Class: Metabolism > Glycan biosynthesis and metabolism

UDP-GlcNAc biosynthesis, eukaryotes, Fru-6P => UDP-GlcNAc (module M00892, complete in this genome):
Step 1: D-Fructose 6-phosphate => D-Glucosamine 6-phosphate. L-Glutamine + D-Fructose 6-phosphate <=> L-Glutamate + D-Glucosamine 6-phosphate (R00768, EC 2.6.1.16). Catalysed by glutamine---fructose-6-phosphate transaminase (isomerizing): gfpt1 (108929527), gfpt2 (108936852).
Step 2: D-Glucosamine 6-phosphate => N-Acetyl-D-glucosamine 6-phosphate. Acetyl-CoA + D-Glucosamine 6-phosphate <=> CoA + N-Acetyl-D-glucosamine 6-phosphate (R02058, EC 2.3.1.4). Catalysed by glucosamine-phosphate N-acetyltransferase: gnpnat1 (108919348).
Step 3: N-Acetyl-D-glucosamine 6-phosphate <=> N-Acetyl-alpha-D-glucosamine 1-phosphate (R08193, EC 5.4.2.3). Catalysed by phosphoacetylglucosamine mutase: pgm3 (108929315).
Step 4: N-Acetyl-alpha-D-glucosamine 1-phosphate => UDP-N-acetyl-alpha-D-glucosamine. UTP + N-Acetyl-alpha-D-glucosamine 1-phosphate <=> Diphosphate + UDP-N-acetyl-alpha-D-glucosamine (R00416, EC 2.7.7.23). Catalysed by UDP-N-acetylglucosamine/UDP-N-acetylgalactosamine diphosphorylase: uap1l1 (108922629), 108934952, uap1 (108935477).

GDP-Man biosynthesis, Man => GDP-Man (module M01015, complete in this genome):
Step 1: D-Mannose => D-Mannose 6-phosphate. ATP + D-Mannose <=> ADP + D-Mannose 6-phosphate (R01326, EC 2.7.1.1). Catalysed by hexokinase: hkdc1 (108932826), hk1 (108932827), hk2 (108940326).
Step 2: D-Mannose 6-phosphate <=> D-Mannose 1-phosphate (R01818, EC 5.4.2.8). Catalysed by phosphomannomutase: pmm2 (108926211), pmm1 (108940159).
Step 3: D-Mannose 1-phosphate <=> GDP-mannose. GTP + D-Mannose 1-phosphate <=> Diphosphate + GDP-mannose (R00885, EC 2.7.7.13). Catalysed by mannose-1-phosphate guanylyltransferase: gmppb (108918188), gmppa (108928888).

UDP-Glc biosynthesis, Glc => UDP-Glc (module M00549, complete in this genome):
Step 1: alpha-D-Glucose => alpha-D-Glucose 6-phosphate. ATP + alpha-D-Glucose <=> ADP + alpha-D-Glucose 6-phosphate (R01786, EC 2.7.1.1, 2.7.1.2). Catalysed by hexokinase: hkdc1, hk1, hk2; glucokinase: 108932222, gck (108940338).
Step 2: alpha-D-Glucose 6-phosphate <=> D-Glucose 1-phosphate. D-Glucose 1-phosphate <=> alpha-D-Glucose 6-phosphate (R00959, EC 5.4.2.2). Catalysed by phosphoglucomutase: 108934955, pgm1 (108935558); phosphoglucomutase / phosphopentomutase: pgm2 (108925688).
Step 3: D-Glucose 1-phosphate <=> UDP-glucose. Reaction R00289. No gene is listed for this step.

UDP-Gal biosynthesis, Gal => UDP-Gal (module M00554, complete in this genome):
Step 1: alpha-D-Galactose => alpha-D-Galactose 1-phosphate. ATP + alpha-D-Galactose <=> ADP + alpha-D-Galactose 1-phosphate (R01092, EC 2.7.1.6). Catalysed by galactokinase: galk1 (108939971).
Step 2: alpha-D-Galactose 1-phosphate <=> UDP-alpha-D-galactose. UDP-glucose + alpha-D-Galactose 1-phosphate <=> D-Glucose 1-phosphate + UDP-alpha-D-galactose (R00955, EC 2.7.7.12). Catalysed by UDPglucose--hexose-1-phosphate uridylyltransferase: galt (108936019).

GDP-L-Fuc biosynthesis, L-Fuc => GDP-L-Fuc (module M01001, complete in this genome):
Step 1: L-Fucose => L-Fucose 1-phosphate. ATP + L-Fucose <=> ADP + L-Fucose 1-phosphate (R03161, EC 2.7.1.52). Catalysed by fucokinase: fcsk (108934685).
Step 2: L-Fucose 1-phosphate <=> GDP-L-fucose. GTP + L-Fucose 1-phosphate <=> Diphosphate + GDP-L-fucose (R01951, EC 2.7.7.30). Catalysed by fucose-1-phosphate guanylyltransferase: fpgt (108934185).

UDP-Xyl/L-Ara biosynthesis, UDP-Glc => UDP-Xyl => UDP-L-Ala (module M00997, partly present):
Step 1: UDP-glucose => UDP-glucuronate. UDP-glucose + H2O + 2 NAD+ <=> UDP-glucuronate + 2 NADH + 2 H+ (R00286, EC 1.1.1.22). Catalysed by UDPglucose 6-dehydrogenase: 108922846, ugdh (108924336).
Step 2: UDP-glucuronate => UDP-D-xylose. UDP-glucuronate <=> UDP-D-xylose + CO2 (R01384, EC 4.1.1.35). Catalysed by UDP-glucuronate decarboxylase: uxs1 (108933206).
Step 3: UDP-D-xylose <=> UDP-L-arabinose. Reaction R01473. No gene is listed for this step.

Further reactions:
- N-Acetyl-alpha-D-galactosamine 1-phosphate <=> UDP-N-acetyl-D-galactosamine. UTP + N-Acetyl-alpha-D-galactosamine 1-phosphate <=> Diphosphate + UDP-N-acetyl-D-galactosamine (R10183, EC 2.7.7.83). Catalysed by UDP-N-acetylglucosamine/UDP-N-acetylgalactosamine diphosphorylase: uap1l1, 108934952, uap1.
- N-Acetyl-D-glucosamine => N-Acetyl-D-glucosamine 6-phosphate. ATP + N-Acetyl-D-glucosamine <=> ADP + N-Acetyl-D-glucosamine 6-phosphate (R01201, EC 2.7.1.59). Catalysed by N-acetylglucosamine kinase: nagk (108920087).
- D-Fructose 6-phosphate <=> D-Mannose 6-phosphate. D-Mannose 6-phosphate <=> D-Fructose 6-phosphate (R00772, EC 5.3.1.8). Catalysed by mannose-6-phosphate isomerase: mpi (108942369).
- UDP-glucose <=> UDP-alpha-D-galactose (R00291, EC 5.1.3.2). Catalysed by UDP-glucose 4-epimerase: gale (108931263).
- D-Glucuronate => D-Glucuronate 1-phosphate. ATP + D-Glucuronate <=> ADP + D-Glucuronate 1-phosphate (R01476, EC 2.7.1.43). Catalysed by glucuronokinase: gkup (108928756).
- D-Glucosamine 6-phosphate => D-Fructose 6-phosphate. D-Glucosamine 6-phosphate + H2O <=> D-Fructose 6-phosphate + Ammonia (R00765, EC 3.5.99.6). Catalysed by glucosamine-6-phosphate deaminase: gnpda1 (108936841), gnpda2 (108938802).
- UDP-N-acetyl-alpha-D-glucosamine => Chitin. UDP-N-acetyl-alpha-D-glucosamine + Chitin <=> UDP + Chitin (R02335, EC 2.4.1.16). Catalysed by chitin synthase: 108932680.
- Chitin => N-Acetyl-D-glucosamine. Chitin + H2O <=> N-Acetyl-D-glucosamine + Chitin (R01206, EC 3.2.1.14). Catalysed by chitinase: 108938185, 108938244, 108940248.
- N-Acetyl-D-glucosamine <=> N-Acetyl-D-mannosamine (R01207, EC 5.1.3.8). Catalysed by N-acylglucosamine 2-epimerase: renbp (108918511).
- N-Acetyl-D-mannosamine => N-Acetyl-D-mannosamine 6-phosphate. ATP + N-Acetyl-D-mannosamine <=> ADP + N-Acetyl-D-mannosamine 6-phosphate (R02705, EC 2.7.1.60). Catalysed by bifunctional UDP-N-acetylglucosamine 2-epimerase / N-acetylmannosamine kinase: gne (108938829).
- N-Acetyl-D-glucosamine 6-phosphate => D-Glucosamine 6-phosphate. N-Acetyl-D-glucosamine 6-phosphate + H2O <=> D-Glucosamine 6-phosphate + Acetate (R02059, EC 3.5.1.25). Catalysed by N-acetylglucosamine-6-phosphate deacetylase: amdhd2 (108941762).
- D-Glucosamine => D-Glucosamine 6-phosphate. ATP + D-Glucosamine <=> ADP + D-Glucosamine 6-phosphate (R01961, EC 2.7.1.1). Catalysed by hexokinase: hkdc1, hk1, hk2.
- Chitin => Chitobiose. Chitin + H2O <=> Chitobiose + Chitin (R02334, EC 3.2.1.14). Catalysed by chitinase: 108938185, 108938244, 108940248.
- Chitobiose => N-Acetyl-D-glucosamine. Chitobiose + H2O <=> 2 N-Acetyl-D-glucosamine (R00022, EC 3.2.1.52). Catalysed by hexosaminidase: hexb (108925107), hexa (108926576).
- alpha-D-Glucose 6-phosphate <=> beta-D-Fructose 6-phosphate (R02740, EC 5.3.1.9). Catalysed by glucose-6-phosphate isomerase: 108932987.
- alpha-D-Glucose 6-phosphate <=> D-Fructose 6-phosphate (R13199, EC 5.3.1.9). Catalysed by glucose-6-phosphate isomerase: 108932987.
- D-Fructose => D-Fructose 6-phosphate. ATP + D-Fructose <=> ADP + D-Fructose 6-phosphate (R00760, EC 2.7.1.1). Catalysed by hexokinase: hkdc1, hk1, hk2.
- N-Acetyl-D-galactosamine => N-Acetyl-alpha-D-galactosamine 1-phosphate. N-Acetyl-D-galactosamine + ATP <=> N-Acetyl-alpha-D-galactosamine 1-phosphate + ADP (R08967, EC 2.7.1.157). Catalysed by N-acetylgalactosamine kinase: galk2 (108942064).

Modules complete in this genome:
- UDP-Glc biosynthesis, Glc => UDP-Glc (M00549)
- UDP-Gal biosynthesis, Gal => UDP-Gal (M00554)
- UDP-GlcNAc biosynthesis, eukaryotes, Fru-6P => UDP-GlcNAc (M00892)
- UDP-GlcNAc biosynthesis, GlcNAc => UDP-GlcNAc (M01003)
- GDP-Man biosynthesis, Man => GDP-Man (M01015)
- GDP-L-Fuc biosynthesis, L-Fuc => GDP-L-Fuc (M01001)
- GDP-Man biosynthesis, Fru-6P => GDP-Man (M01000)
